# Glycerophospholipid metabolism - Pseudanabaena galeata
KEGG pathway pgx00564
Organism: Pseudanabaena galeata (Prokaryotes > Bacteria > Cyanobacteriota > Pseudanabaena)
Genes are placed on KEGG's reference pathway by orthology. The organism may not use every step.
Only part of this genome's gene assignments is listed here.
Class: Metabolism > Lipid metabolism

[Reactions]
Phosphatidate => CDP-diacylglycerol. CTP + Phosphatidate <=> Diphosphate + CDP-diacylglycerol (R01799, EC 2.7.7.41). Catalysed by phosphatidate cytidylyltransferase: OA858_05485.
1-Acyl-sn-glycerol 3-phosphate => Phosphatidate. Phosphatidate + CoA <=> 1-Acyl-sn-glycerol 3-phosphate + Acyl-CoA (R02241, EC 2.3.1.51). Catalysed by 1-acyl-sn-glycerol-3-phosphate acyltransferase: OA858_14165.
sn-Glycerol 3-phosphate => 1-Acyl-sn-glycerol 3-phosphate. Acyl phosphate + sn-Glycerol 3-phosphate <=> 1-Acyl-sn-glycerol 3-phosphate + Orthophosphate (R12241, EC 2.3.1.275). Catalysed by acyl phosphate:glycerol-3-phosphate acyltransferase: plsY (OA858_10540).
CDP-diacylglycerol => Phosphatidylglycerophosphate. CDP-diacylglycerol + sn-Glycerol 3-phosphate <=> CMP + Phosphatidylglycerophosphate (R01801, EC 2.7.8.5). Catalysed by CDP-diacylglycerol---glycerol-3-phosphate 3-phosphatidyltransferase: pgsA (OA858_00295).
